Organism: Gossypium arboreum
Source: PlantGSEA

Genes (61):
Cotton_A_26593, Cotton_A_23784, Cotton_A_18733, Cotton_A_07602, Cotton_A_11171, Cotton_A_01546, Cotton_A_09342, Cotton_A_01430, Cotton_A_19078, Cotton_A_11681, Cotton_A_16439, Cotton_A_05713, Cotton_A_13336, Cotton_A_18880, Cotton_A_32926, Cotton_A_28058, Cotton_A_01714, Cotton_A_22177, Cotton_A_05274, Cotton_A_29632, Cotton_A_25334, Cotton_A_25849, Cotton_A_07028, Cotton_A_24541, Cotton_A_07020,
Cotton_A_33211, Cotton_A_01455, Cotton_A_05007, Cotton_A_15472, Cotton_A_19385, Cotton_A_29153, Cotton_A_01465, Cotton_A_32913, Cotton_A_33949, Cotton_A_03119, Cotton_A_22095, Cotton_A_03938, Cotton_A_39837, Cotton_A_07852, Cotton_A_10381, Cotton_A_22593, Cotton_A_17065, Cotton_A_11063, Cotton_A_28389, Cotton_A_20462, Cotton_A_10579, Cotton_A_22570, Cotton_A_20928, Cotton_A_10361, Cotton_A_06675,
Cotton_A_11948, Cotton_A_21205, Cotton_A_32714, Cotton_A_00746, Cotton_A_31255, Cotton_A_02201, Cotton_A_01592, Cotton_A_35309, Cotton_A_03530, Cotton_A_02619, Cotton_A_38569

Gene set: RAS_SIGNALING_PATHWAY
ko04014 Ras signaling pathway
